Organism: Streptomyces xiamenensis. Proteins placed by automatic annotation (unreviewed entries).

Sub-pathway: L-threonine from L-aspartate
Step 1 of 5: aspartate kinase (EC 2.7.2.4). Genes: SXIM_24950 (A0A0F7FUT1)
  L-aspartate + ATP = 4-phospho-L-aspartate + ADP [RHEA:23776]
Step 2 of 5: aspartate-semialdehyde dehydrogenase (EC 1.2.1.11). Genes: asd (SXIM_07430, A0A0F7FPY8)
  L-aspartate 4-semialdehyde + phosphate + NADP(+) = 4-phospho-L-aspartate + NADPH + H(+) [RHEA:24284]
Step 3 of 5: homoserine dehydrogenase (EC 1.1.1.3). Genes: SXIM_41250 (A0A0F7FZ51)
  L-homoserine + NAD(+) = L-aspartate 4-semialdehyde + NADH + H(+) [RHEA:15757]
  L-homoserine + NADP(+) = L-aspartate 4-semialdehyde + NADPH + H(+) [RHEA:15761]
Step 4 of 5: homoserine kinase (EC 2.7.1.39). Genes: thrB (SXIM_41270, A0A0F7CPZ3)
  L-homoserine + ATP = O-phospho-L-homoserine + ADP + H(+) [RHEA:13985]
Step 5 of 5: threonine synthase (EC 4.2.3.1). Genes: SXIM_41260 (A0A0F7FY83)
  O-phospho-L-homoserine + H2O = L-threonine + phosphate [RHEA:10840]

Pathway: L-threonine biosynthesis (amino-acid biosynthesis) in Streptomyces xiamenensis.
